A KEGG organism pathway
Organism: Puccinia graminis (Eukaryotes > Fungi > Basidiomycetes > Pucciniomycetes)
Projected from a reference pathway through KEGG orthologs, so not all of it need apply to this organism.

Reaction sequence 1:
(1) Dimethylallyl diphosphate + Isopentenyl diphosphate => Geranyl diphosphate. Dimethylallyl diphosphate + Isopentenyl diphosphate <=> Diphosphate + Geranyl diphosphate (R01658, EC 2.5.1.1). Catalysed by farnesyl diphosphate synthase: PGTG_00514, PGTG_16289; geranylgeranyl diphosphate synthase, type III: PGTG_12321, PGTG_19831.
(2) Geranyl diphosphate + Isopentenyl diphosphate => trans,trans-Farnesyl diphosphate. Geranyl diphosphate + Isopentenyl diphosphate <=> Diphosphate + trans,trans-Farnesyl diphosphate (R02003, EC 2.5.1.10). Catalysed by farnesyl diphosphate synthase: PGTG_00514, PGTG_16289; geranylgeranyl diphosphate synthase, type III: PGTG_12321, PGTG_19831.
(3) trans,trans-Farnesyl diphosphate + Isopentenyl diphosphate => Geranylgeranyl diphosphate. trans,trans-Farnesyl diphosphate + Isopentenyl diphosphate <=> Diphosphate + Geranylgeranyl diphosphate (R02061, EC 2.5.1.29). Catalysed by geranylgeranyl diphosphate synthase, type III: PGTG_12321, PGTG_19831.

Reaction sequence 2 (genes listed for only part of it):
(1) Acetyl-CoA <=> Acetoacetyl-CoA. 2 Acetyl-CoA <=> CoA + Acetoacetyl-CoA (R00238, EC 2.3.1.9). Catalysed by acetyl-CoA C-acetyltransferase: PGTG_16894.
(2) Acetoacetyl-CoA + Acetyl-CoA => (S)-3-Hydroxy-3-methylglutaryl-CoA. (S)-3-Hydroxy-3-methylglutaryl-CoA + CoA <=> Acetyl-CoA + H2O + Acetoacetyl-CoA (R01978, EC 2.3.3.10). Catalysed by hydroxymethylglutaryl-CoA synthase: PGTG_02068.
(3) (S)-3-Hydroxy-3-methylglutaryl-CoA => (R)-Mevalonate. (R)-Mevalonate + CoA + 2 NADP+ <=> (S)-3-Hydroxy-3-methylglutaryl-CoA + 2 NADPH + 2 H+ (R02082, EC 1.1.1.34). Catalysed by hydroxymethylglutaryl-CoA reductase (NADPH): PGTG_07649.
(4) (R)-Mevalonate => (R)-5-Phosphomevalonate. Reaction R02245. No gene is listed for this step.
(5) (R)-5-Phosphomevalonate => (R)-5-Diphosphomevalonate. ATP + (R)-5-Phosphomevalonate <=> ADP + (R)-5-Diphosphomevalonate (R03245, EC 2.7.4.2). Catalysed by phosphomevalonate kinase: PGTG_15329, PGTG_22505.
(6) (R)-5-Diphosphomevalonate => Isopentenyl diphosphate. ATP + (R)-5-Diphosphomevalonate <=> ADP + Orthophosphate + Isopentenyl diphosphate + CO2 (R01121, EC 4.1.1.33). Catalysed by diphosphomevalonate decarboxylase: PGTG_06637.
(7) Isopentenyl diphosphate <=> Dimethylallyl diphosphate (R01123, EC 5.3.3.2). Catalysed by isopentenyl-diphosphate Delta-isomerase: PGTG_16470.

Further reactions:
* trans,trans-Farnesyl diphosphate => ditrans,polycis-Polyprenyl diphosphate. trans,trans-Farnesyl diphosphate + n Isopentenyl diphosphate <=> ditrans,polycis-Polyprenyl diphosphate + n Diphosphate (R05556, EC 2.5.1.87). Catalysed by ditrans,polycis-polyprenyl diphosphate synthase: PGTG_03414, PGTG_12967; dehydrodolichyl diphosphate syntase complex subunit NUS1: PGTG_11829.
* trans,trans-Farnesyl diphosphate => all-trans-Hexaprenyl diphosphate. trans,trans-Farnesyl diphosphate + 3 Isopentenyl diphosphate <=> all-trans-Hexaprenyl diphosphate + 3 Diphosphate (R09245, EC 2.5.1.83). Catalysed by hexaprenyl diphosphate synthase: PGTG_00683.
* trans,trans-Farnesyl diphosphate => S-Farnesyl protein. trans,trans-Farnesyl diphosphate + Protein-cysteine <=> S-Farnesyl protein + Diphosphate (R09844, EC 2.5.1.58). Catalysed by protein farnesyltransferase subunit beta: PGTG_07083, PGTG_15593, PGTG_15594, PGTG_19767, PGTG_19768.
* S-Farnesyl protein => Protein C-terminal S-farnesyl-L-cysteine. S-Farnesyl protein + H2O <=> Protein C-terminal S-farnesyl-L-cysteine + Peptide (R09845, EC 3.4.24.84). Catalysed by STE24 endopeptidase: PGTG_16505; intramembrane prenyl-peptidase: PGTG_10585.
* Protein C-terminal S-farnesyl-L-cysteine => Protein C-terminal S-farnesyl-L-cysteine methyl ester. S-Adenosyl-L-methionine + Protein C-terminal S-farnesyl-L-cysteine <=> S-Adenosyl-L-homocysteine + Protein C-terminal S-farnesyl-L-cysteine methyl ester (R04496, EC 2.1.1.100). Catalysed by protein-S-isoprenylcysteine O-methyltransferase: PGTG_17481, PGTG_18534.
* Farnesylcysteine => 2-trans,6-trans-Farnesal. Farnesylcysteine + Oxygen + H2O <=> 2-trans,6-trans-Farnesal + L-Cysteine + Hydrogen peroxide (R09562, EC 1.8.3.5, 1.8.3.6). Catalysed by prenylcysteine oxidase / farnesylcysteine lyase: PGTG_03244.
* Geranylgeranyl diphosphate => all-trans-Hexaprenyl diphosphate. Geranylgeranyl diphosphate + 2 Isopentenyl diphosphate <=> all-trans-Hexaprenyl diphosphate + 2 Diphosphate (R09246, EC 2.5.1.82). Catalysed by hexaprenyl diphosphate synthase: PGTG_00683.

This pathway is Terpenoid backbone biosynthesis - Puccinia graminis.
KEGG pathway pgr00900
Class: Metabolism > Metabolism of terpenoids and polyketides

Terpenoids, also known as isoprenoids, are a large class of natural products consisting of isoprene (C5) units. There are two biosynthetic pathways, the mevalonate pathway and the non-mevalonate pathway or the MEP/DOXP pathway, for the terpenoid building blocks: isopentenyl diphosphate (IPP) and dimethylallyl diphosphate (DMAPP). The action of prenyltransferases then generates higher-order building blocks: geranyl diphosphate (GPP), farsenyl diphosphate (FPP), and geranylgeranyl diphosphate (GGPP), which are the precursors of monoterpenoids (C10), sesquiterpenoids (C15), and diterpenoids (C20), respectively. Condensation of these building blocks gives rise to the precursors of sterols (C30) and carotenoids (C40). The MEP/DOXP pathway is absent in higher animals and fungi, but in green plants the MEP/DOXP and mevalonate pathways co-exist in separate cellular compartments. The MEP/DOXP pathway, operating in the plastids, is responsible for the formation of essential oil monoterpenes and linalyl acetate, some sesquiterpenes, diterpenes, and carotenoids and phytol. The mevalonate pathway, operating in the cytosol, gives rise to triterpenes, sterols, and most sesquiterpenes.

Modules complete in this genome:
* C10-C20 isoprenoid biosynthesis, non-plant eukaryotes (M00367)
